Tricarboxylic acid cycle in Carlito syrichta

Class: Carbohydrate metabolism. Proteins placed by automatic annotation (unreviewed entries).

Sub-pathway: isocitrate from oxaloacetate
Step 1 of 2: citrate synthase (unknown stereospecificity) (EC 2.3.3.16); citrate (Si)-synthase (EC 2.3.3.1). Genes: CS (A0A3Q0ED02)
  oxaloacetate + acetyl-CoA + H2O = citrate + CoA + H(+) [RHEA:16845]
Step 2 of 2: aconitate hydratase (EC 4.2.1.3). Genes: ACO2 (A0A1U7SM22)
  citrate = D-threo-isocitrate [RHEA:10336]

Sub-pathway: succinyl-CoA from 2-oxoglutarate (dehydrogenase route)
Step 1 of 1: dihydrolipoyllysine-residue succinyltransferase (EC 2.3.1.61). Genes: DLST (A0A1U7TX07)
  N(6)-[(R)-dihydrolipoyl]-L-lysyl-[protein] + succinyl-CoA = N(6)-[(R)-S(8)-succinyldihydrolipoyl]-L-lysyl-[protein] + CoA [RHEA:15213]

Sub-pathway: succinate from succinyl-CoA (ligase route)
Step 1 of 1: succinate--CoA ligase (ADP-forming) (EC 6.2.1.5). Genes: SUCLA2 (A0A1U7TFF9)
  succinate + ATP + CoA = succinyl-CoA + ADP + phosphate [RHEA:17661]
Step 1 of 1: succinate--CoA ligase (ADP-forming) (EC 6.2.1.5); succinate--CoA ligase (GDP-forming) (EC 6.2.1.4). Genes: SUCLG1 (A0A3Q0E9A4)
  succinate + ATP + CoA = succinyl-CoA + ADP + phosphate [RHEA:17661]
  GTP + succinate + CoA = succinyl-CoA + GDP + phosphate [RHEA:22120]
Step 1 of 1: succinate--CoA ligase (GDP-forming) (EC 6.2.1.4). Genes: LOC103253234 (A0A1U7SWE9)
  GTP + succinate + CoA = succinyl-CoA + GDP + phosphate [RHEA:22120]

Sub-pathway: fumarate from succinate (eukaryal route)
Step 1 of 1: succinate dehydrogenase (EC 1.3.5.1). Genes: SDHA (A0A1U7UFH1)
  a quinone + succinate = fumarate + a quinol [RHEA:40523]
Step 1 of 1: succinate dehydrogenase (EC 1.3.5.1). Genes: SDHB (A0A1U7T676)
  a quinone + succinate = fumarate + a quinol [RHEA:40523]
  (R)-malate + a quinone = enol-oxaloacetate + a quinol [RHEA:79827]
  (S)-malate + a quinone = enol-oxaloacetate + a quinol [RHEA:79831]
Step 1 of 1: succinate dehydrogenase (EC 1.3.5.1). Genes: SDHB (A0A1U7TA75)
  a quinone + succinate = fumarate + a quinol [RHEA:40523]
  (S)-malate + a quinone = enol-oxaloacetate + a quinol [RHEA:79831]
  (R)-malate + a quinone = enol-oxaloacetate + a quinol [RHEA:79827]

Sub-pathway: (S)-malate from fumarate
Step 1 of 1: fumarate hydratase (EC 4.2.1.2). Genes: FH (A0A3Q0EAS3)
  (S)-malate = fumarate + H2O [RHEA:12460]

Not placed at a step:
Other members. Genes: SUCLA2 (A0A1U7T519)
